Phosphatidylethanolamine biosynthesis in Clostridium paraputrificum

Class: Phospholipid metabolism. Proteins placed by automatic annotation (unreviewed entries).

Sub-pathway: phosphatidylethanolamine from CDP-diacylglycerol
Step 2 of 2: phosphatidylserine decarboxylase (EC 4.1.1.65). Genes: psd (CP373A1_11570, A0A174VE15)
  a 1,2-diacyl-sn-glycero-3-phospho-L-serine + H(+) = a 1,2-diacyl-sn-glycero-3-phosphoethanolamine + CO2 [RHEA:20828]
